Lipoprotein biosynthesis (N-acyl transfer) in Tistrella mobilis KA081020-065

Class: Protein modification. Proteins placed by automatic annotation (unreviewed entries).

Member: apolipoprotein N-acyltransferase (EC 2.3.1.269). Genes: lnt (TMO_3535, I3TRI5)
  N-terminal S-1,2-diacyl-sn-glyceryl-L-cysteinyl-[lipoprotein] + a glycerophospholipid = N-acyl-S-1,2-diacyl-sn-glyceryl-L-cysteinyl-[lipoprotein] + a 2-acyl-sn-glycero-3-phospholipid + H(+) [RHEA:48228]
